A KEGG organism pathway
Organism: Brevundimonas goettingensis (Prokaryotes > Bacteria > Alphaproteobacteria > Brevundimonas)
Genes are placed on KEGG's reference pathway by orthology. The organism may not use every step.

## Interactions and regulation (reference wiring, genes placed by orthology)
* Key: -> activation, -| inhibition, => induced expression, =| repressed expression, --- binding, -+- dissociation, ..> indirect effect, -/- lost interaction, ... state change.
* IFJ75_06270 [iscS]/IFJ75_13685 [iscS] -> sseA
* IFJ75_06270 [iscS]/IFJ75_13685 [iscS] -> IFJ75_07770 [tusA]
* IFJ75_18075 [moaD] --- IFJ75_03140 [moeB]
* IFJ75_18075 [moaD] -> IFJ75_18080 [MOCS2B]
* IFJ75_06270 [iscS]/IFJ75_13685 [iscS] -> IFJ75_03140 [moeB]

## Genes
* IFJ75_06270: cysteine desulfurase [K04487; EC 2.8.1.7]
* IFJ75_13685: cysteine desulfurase [K04487; EC 2.8.1.7]
* sseA (IFJ75_05785): 3-mercaptopyruvate sulfurtransferase [K01011; EC 2.8.1.1, 2.8.1.2]
* IFJ75_07770: sulfurtransferase TusA family protein [K04085; EC 2.8.1.-]
* mnmA (IFJ75_10470): tRNA 2-thiouridine(34) synthase MnmA [K00566; EC 2.8.1.13]
* IFJ75_18080: molybdenum cofactor biosynthesis protein MoaE [K03635; EC 2.8.1.12]
* moaA (IFJ75_08210): GTP 3',8-cyclase MoaA [K03639; EC 4.1.99.22]
* moaA (IFJ75_18070): GTP 3',8-cyclase MoaA [K03639; EC 4.1.99.22]
* IFJ75_18075: MoaD/ThiS family protein [K03636]
* IFJ75_03140: ThiF family adenylyltransferase [K21029; EC 2.7.7.80]
* moaC (IFJ75_18090): cyclic pyranopterin monophosphate synthase MoaC [K03637; EC 4.6.1.17]
* moaB (IFJ75_18085): molybdenum cofactor biosynthesis protein B [K03638; EC 2.7.7.75]
* thiS (IFJ75_06150): sulfur carrier protein ThiS [K03154]

The pathway described above: Sulfur relay system - Brevundimonas goettingensis
KEGG pathway bgoe04122
Class: Genetic Information Processing > Folding, sorting and degradation
